Protein modification > ADP-ribosylation > poly(ADP-ribose) glycohydrolase (PARG)
Triticum turgidum, MapMan bin assignment (PLAZA 5.0)

Identifier: 18.5.2
Parent bin: Protein modification > ADP-ribosylation

Genes assigned to this bin (2):
- TRITD5Bv1G244420
- TRITD4Av1G215850
